A KEGG organism pathway
Organism: Phaseolus vulgaris (common bean) (Eukaryotes > Plants > Eudicots > Pea family)
Projected from a reference pathway through KEGG orthologs, so not all of it need apply to this organism.

Reaction sequence 1
1. Tetrahydrofolate <=> 5,10-Methylenetetrahydrofolate. 5,10-Methylenetetrahydrofolate + Glycine + H2O <=> Tetrahydrofolate + L-Serine (R00945, EC 2.1.2.1). Catalysed by glycine hydroxymethyltransferase: 137806458, SHM1 (137808695), 137815308, 137820916, 137826224, SHM3 (137832422), 137832886.
2. 5,10-Methylenetetrahydrofolate <=> 5,10-Methenyltetrahydrofolate. 5,10-Methylenetetrahydrofolate + NADP+ <=> 5,10-Methenyltetrahydrofolate + NADPH (R01220, EC 1.5.1.5). Catalysed by methylenetetrahydrofolate dehydrogenase (NADP+) / methenyltetrahydrofolate cyclohydrolase: 137814724, 137818555, EMB3127 (137823472).
3. 5,10-Methenyltetrahydrofolate <=> 10-Formyltetrahydrofolate. 5,10-Methenyltetrahydrofolate + H2O <=> 10-Formyltetrahydrofolate + H+ (R01655, EC 3.5.4.9). Catalysed by methylenetetrahydrofolate dehydrogenase (NADP+) / methenyltetrahydrofolate cyclohydrolase: 137814724, 137818555, EMB3127.
4. 10-Formyltetrahydrofolate <=> Tetrahydrofolate. Tetrahydrofolate + Formate + ATP <=> ADP + Orthophosphate + 10-Formyltetrahydrofolate (R00943, EC 6.3.4.3). Catalysed by formate--tetrahydrofolate ligase: THFS (137828048).

Reaction sequence 2
1. Choline => Betaine aldehyde. Choline + Oxygen + 2 Reduced ferredoxin + 2 H+ <=> Betaine aldehyde + 2 H2O + 2 Oxidized ferredoxin (R07409, EC 1.14.15.7). Catalysed by choline monooxygenase: 137807276.
2. Betaine aldehyde => Betaine. Betaine aldehyde + NAD+ + H2O <=> Betaine + NADH + 2 H+ (R02565, EC 1.2.1.8). Catalysed by betaine-aldehyde dehydrogenase: 137807832, 137820038; aldehyde dehydrogenase family 7 member A1: ALDH7B4 (137821057). Alternatively: Betaine aldehyde + NADP+ + H2O <=> Betaine + NADPH + 2 H+ (R02566, EC 1.2.1.8). Catalysed by betaine-aldehyde dehydrogenase: 137807832, 137820038; aldehyde dehydrogenase family 7 member A1: ALDH7B4.

Reaction sequence 3 (genes listed for only part of it)
1. L-Methionine => S-Adenosyl-L-methionine. Orthophosphate + Diphosphate + S-Adenosyl-L-methionine <=> ATP + L-Methionine + H2O (R00177, EC 2.5.1.6). Catalysed by S-adenosylmethionine synthetase: 137807066, 137807067, 137807068, 137814475, 137814824, 137814886, 137828988, MAT3 (137829546), 137830172.
2. S-Adenosyl-L-methionine => S-Adenosyl-L-homocysteine. S-Adenosyl-L-methionine + DNA cytosine <=> S-Adenosyl-L-homocysteine + 5-Methylcytosine in DNA (R04858, EC 2.1.1.37). Catalysed by DNA (cytosine-5)-methyltransferase 1: 137808555, 137811011, 137837780, 137838184; DNA (cytosine-5)-methyltransferase 3: 137831685, 137831686.
3. S-Adenosyl-L-homocysteine => L-Homocysteine. S-Adenosyl-L-homocysteine + H2O <=> Adenosine + L-Homocysteine (R00192, EC 3.13.2.1). Catalysed by adenosylhomocysteinase: 137806461, 137815306.
4. L-Serine + L-Homocysteine => L-Cystathionine. Reaction R01290. No gene is listed for this step.

Further reactions
  Tetrahydrofolate <=> 5,10-Methylenetetrahydrofolate. [Protein]-S8-aminomethyldihydrolipoyllysine + Tetrahydrofolate <=> Dihydrolipoylprotein + 5,10-Methylenetetrahydrofolate + Ammonia (R04125, EC 2.1.2.10). Catalysed by glycine cleavage system T protein (aminomethyltransferase): 137806716, 137832219.
  5,10-Methylenetetrahydrofolate <=> Dihydrofolate. dUMP + 5,10-Methylenetetrahydrofolate <=> Dihydrofolate + dTMP (R02101, EC 2.1.1.45). Catalysed by dihydrofolate reductase / thymidylate synthase: 137820114, 137830007.
  Dihydrofolate <=> Tetrahydrofolate. Tetrahydrofolate + NAD+ <=> Dihydrofolate + NADH + H+ (R00936, EC 1.5.1.3). Catalysed by dihydrofolate reductase / thymidylate synthase: 137820114, 137830007.
  Dihydrofolate <=> Tetrahydrofolate. Tetrahydrofolate + NADP+ <=> Dihydrofolate + NADPH + H+ (R00939, EC 1.5.1.3). Catalysed by dihydrofolate reductase / thymidylate synthase: 137820114, 137830007.
  5,10-Methylenetetrahydrofolate => 5-Methyltetrahydrofolate. 5-Methyltetrahydrofolate + NAD+ <=> 5,10-Methylenetetrahydrofolate + NADH + H+ (R07168, EC 1.5.1.54). Catalysed by methylenetetrahydrofolate reductase (NADH): 137827610.
  5,10-Methenyltetrahydrofolate => Folinic acid. Folinic acid <=> 5,10-Methenyltetrahydrofolate + H2O (R02300, EC 2.1.2.10). Catalysed by glycine cleavage system T protein (aminomethyltransferase): 137806716, 137832219.
  Folinic acid => 5,10-Methenyltetrahydrofolate. ATP + Folinic acid + H+ <=> ADP + Orthophosphate + 5,10-Methenyltetrahydrofolate (R02301, EC 6.3.3.2). Catalysed by 5-formyltetrahydrofolate cyclo-ligase: 5-FCL (137820961), COG0212 (137837379).
  5,10-Methenyltetrahydrofolate => Tetrahydrofolate. 5'-Phosphoribosylglycinamide + 5,10-Methenyltetrahydrofolate + H2O <=> 5'-Phosphoribosyl-N-formylglycinamide + Tetrahydrofolate (R04326, EC 2.1.2.2). Catalysed by phosphoribosylglycinamide formyltransferase: 137813867.
  10-Formyltetrahydrofolate => Tetrahydrofolate. 10-Formyltetrahydrofolate + H2O <=> Formate + Tetrahydrofolate (R00944, EC 3.5.1.10). Catalysed by formyltetrahydrofolate deformylase: 137808086, 137810484.
  10-Formyltetrahydrofolate <=> Tetrahydrofolate. 10-Formyltetrahydrofolate + 5'-Phosphoribosylglycinamide <=> Tetrahydrofolate + 5'-Phosphoribosyl-N-formylglycinamide (R04325, EC 2.1.2.2). Catalysed by phosphoribosylglycinamide formyltransferase: 137813867.
  10-Formyltetrahydrofolate <=> Tetrahydrofolate. 10-Formyltetrahydrofolate + 1-(5'-Phosphoribosyl)-5-amino-4-imidazolecarboxamide <=> Tetrahydrofolate + 1-(5'-Phosphoribosyl)-5-formamido-4-imidazolecarboxamide (R04560, EC 2.1.2.3). Catalysed by phosphoribosylaminoimidazolecarboxamide formyltransferase / IMP cyclohydrolase: 137834726.
  L-Homocysteine => L-Methionine. S-Methyl-L-methionine + L-Homocysteine <=> 2 L-Methionine (R11063, EC 2.1.1.10). Catalysed by homocysteine S-methyltransferase: HMT-1 (137806320), HMT2 (137814234), 137828363.
  Folate => Tetrahydrofolate. Tetrahydrofolate + 2 NAD+ <=> Folate + 2 NADH + 2 H+ (R00937, EC 1.5.1.3). Catalysed by dihydrofolate reductase / thymidylate synthase: 137820114, 137830007.
  Folate => Tetrahydrofolate. Tetrahydrofolate + 2 NADP+ <=> Folate + 2 NADPH + 2 H+ (R00940, EC 1.5.1.3). Catalysed by dihydrofolate reductase / thymidylate synthase: 137820114, 137830007.
  Folate <=> Dihydrofolate. Dihydrofolate + NAD+ <=> Folate + NADH + H+ (R02235, EC 1.5.1.3). Catalysed by dihydrofolate reductase / thymidylate synthase: 137820114, 137830007.
  Folate <=> Dihydrofolate. Dihydrofolate + NADP+ <=> Folate + NADPH + H+ (R02236, EC 1.5.1.3). Catalysed by dihydrofolate reductase / thymidylate synthase: 137820114, 137830007.

Other genes on the map
  137816631: glycine dehydrogenase (decarboxylating), mitochondrial [K00281; EC 1.4.4.2]
  137822827: glycine dehydrogenase (decarboxylating), mitochondrial-like [K00281; EC 1.4.4.2]
  137807000: dihydrolipoyl dehydrogenase 2, chloroplastic-like [K00382; EC 1.8.1.4]
  137820218: dihydrolipoyl dehydrogenase 1, chloroplastic [K00382; EC 1.8.1.4]
  137807081: glycine cleavage system H protein 2, mitochondrial-like [K02437]
  137809987: glycine cleavage system H protein, mitochondrial [K02437]
  137830386: glycine cleavage system H protein 2, mitochondrial-like [K02437]

Compounds on the reference map, across all species
ATP; S-Adenosyl-L-methionine; S-Adenosyl-L-homocysteine; Glycine; L-Serine; L-Methionine; L-Cysteine; Tetrahydrofolate; Choline; 5,10-Methylenetetrahydrofolate; L-Homocysteine; Adenosine; Sarcosine; 10-Formyltetrahydrofolate; dTMP; dUMP; Dihydrofolate; 5-Methyltetrahydrofolate; 5,10-Methenyltetrahydrofolate; Folate; Betaine aldehyde; 5-Formiminotetrahydrofolate; Betaine; N,N-Dimethylglycine; L-Cystathionine; Folinic acid

The pathway described above: One carbon pool by folate - Phaseolus vulgaris (common bean)
KEGG pathway pvu00670
Class: Metabolism > Metabolism of cofactors and vitamins

Modules complete in this genome
  Tetrahydrofolate biosynthesis, GTP => THF (M00126)
  C1-unit interconversion, prokaryotes (M00140)
  Betaine biosynthesis, choline => betaine (M00555)
  Glycine cleavage system (M00621)

Related pathways
  Glycine, serine and threonine metabolism; Cysteine and methionine metabolism; Folate biosynthesis
